7-cyano-7-deazaguanine biosynthesis in Stieleria maiorica

Class: Purine metabolism. Proteins placed by automatic annotation (unreviewed entries).

Member: 6-carboxytetrahydropterin synthase (EC 4.1.2.50). Genes: queD (Mal15_05990, A0A5B9M612), Mal15_11700 (A0A5B9M7L8)
  7,8-dihydroneopterin 3'-triphosphate + H2O = 6-carboxy-5,6,7,8-tetrahydropterin + triphosphate + acetaldehyde + 2 H(+) [RHEA:27966]
Member: 7-carboxy-7-deazaguanine synthase (EC 4.3.99.3). Genes: queE (Mal15_31050, A0A5B9MG15)
  6-carboxy-5,6,7,8-tetrahydropterin + H(+) = 7-carboxy-7-carbaguanine + NH4(+) [RHEA:27974]
Member: 7-cyano-7-deazaguanine synthase (EC 6.3.4.20). Genes: queC (Mal15_07410, A0A5B9M7S9)
  7-carboxy-7-carbaguanine + NH4(+) + 2 ATP = 7-cyano-7-carbaguanine + 2 AMP + 2 diphosphate + 2 H(+) [RHEA:27982]
